Organism: Oreochromis niloticus. Proteins placed by automatic annotation (unreviewed entries).

Sub-pathway: UMP from uridine
Step 1 of 1: uridine/cytidine kinase (EC 2.7.1.48). Genes: uckl1b (I3KLE9), uck2b (I3KQN4), uck2a (I3KSV2), uckl1a (A0A669BAH5), si:ch211-243j20.2 (A0A669CBB8), uck1 (A0A669DV78)
  uridine + ATP = UMP + ADP + H(+) [RHEA:16825]
  cytidine + ATP = CMP + ADP + H(+) [RHEA:24674]
Step 1 of 1: uridine/cytidine kinase (EC 2.7.1.48). Genes: si:ch211-243j20.2 (I3JWL7), uckl1a (I3KJ80), uck2a (A0A669B2Q6), uckl1b (A0A669BE61)
  cytidine + ATP = CMP + ADP + H(+) [RHEA:24674]
  uridine + ATP = UMP + ADP + H(+) [RHEA:16825]

Sub-pathway: uracil from uridine (phosphorylase route)
Step 1 of 1: uridine phosphorylase (EC 2.4.2.3); pyrimidine-nucleoside phosphorylase (EC 2.4.2.2). Genes: upp1 (I3J4R9), upp2 (I3JQW6)
  uridine + phosphate = alpha-D-ribose 1-phosphate + uracil [RHEA:24388]

Pathway: UMP biosynthesis via salvage pathway (pyrimidine metabolism) in Oreochromis niloticus.
